Lipid metabolism > lipid degradation > phospholipase activities > phospholipase C activities
Brassica napus, MapMan bin assignment (PLAZA 5.0)

Identifier: 5.7.2.3
Parent bin: Lipid metabolism > lipid degradation > phospholipase activities
Child terms with annotated genes: Lipid metabolism > lipid degradation > phospholipase activities > phospholipase C activities > phospholipase C (nPLC) (13)

Lipid metabolism > lipid degradation > phospholipase activities > phospholipase C activities > phospholipase C (nPLC) (13):
- C05p05310
- A10p05790
- A06p26420
- A06p19050
- C08p23650
- A04p20480
- BNapus_Darmor_BZH_scaffold_162p00190
- C04p56250
- BNapus_Darmor_BZH_scaffold_78p00170
- C05p63340
- A01p25280
- C01p31650
- A05p43760
